Organism: Avicennia marina
Source: MapMan bin assignment (PLAZA 5.0)

Genes assigned to this bin (2):
- MSTRG.5453
- MSTRG.27635

MapMan bin: Solute transport > carrier-mediated transport > TOC superfamily > transport protein (NiCoT)
Identifier: 24.2.6.3
Parent bin: Solute transport > carrier-mediated transport > TOC superfamily
